MapMan bin: Photosynthesis > photophosphorylation > photosystem II > PS-II complex > component PsbW
Species: Solanum tuberosum
Database: MapMan bin assignment (PLAZA 5.0)
Identifier: 1.1.1.2.11
Parent bin: Photosynthesis > photophosphorylation > photosystem II > PS-II complex

Genes assigned to this bin (2):
- LOC102581428 (photosystem II reaction center W protein, chloroplastic)
- LOC102590010 (photosystem II reaction center W protein, chloroplastic-like)
